A KEGG organism pathway
Organism: Streptomyces griseofuscus (Prokaryotes > Bacteria > Actinomycetota > Streptomyces)
Projected from a reference pathway through KEGG orthologs, so not all of it need apply to this organism.

Reactions:
- L-Tryptophan => L-Formylkynurenine. L-Tryptophan + Oxygen <=> L-Formylkynurenine (R00678, EC 1.13.11.11). Catalysed by tryptophan 2,3-dioxygenase: TDO2 (HEP81_00328), HEP81_03685.
- 3-Hydroxy-L-kynurenine => 3-Hydroxyanthranilate. 3-Hydroxy-L-kynurenine + H2O <=> 3-Hydroxyanthranilate + L-Alanine (R02668, EC 3.7.1.3). Catalysed by kynureninase: kynU (HEP81_03684).
- 3-Hydroxyanthranilate => Cinnavalininate. 2 3-Hydroxyanthranilate + 4 Oxygen <=> Cinnavalininate + 2 Superoxide + 2 Hydrogen peroxide + 2 H+ (R02670, EC 1.11.1.21, 1.11.1.6). Catalysed by catalase: HEP81_00560, HEP81_00941, HEP81_01819, HEP81_02811; catalase-peroxidase: HEP81_07267.
- Indole-3-acetaldehyde => Indole-3-acetate. Indole-3-acetaldehyde + NAD+ + H2O <=> Indole-3-acetate + NADH + H+ (R02678, EC 1.2.1.3). Catalysed by aldehyde dehydrogenase (NAD+): HEP81_03058, HEP81_03553, HEP81_05430, HEP81_06066.
- (Indol-3-yl)acetamide => Indole-3-acetate. (Indol-3-yl)acetamide + H2O <=> Indole-3-acetate + Ammonia (R03096, EC 3.5.1.4, 3.5.1.-). Catalysed by amidase: HEP81_00858, HEP81_00900, HEP81_01070, HEP81_03333; indoleacetamide hydrolase: gatA_1 (HEP81_00326).
- L-Formylkynurenine => Formylanthranilate. L-Formylkynurenine + H2O <=> Formylanthranilate + L-Alanine (R03936, EC 3.7.1.3). Catalysed by kynureninase: kynU.
- L-Kynurenine => Anthranilate. L-Kynurenine + H2O <=> Anthranilate + L-Alanine (R00987, EC 3.7.1.3). Catalysed by kynureninase: kynU.
- 2-Oxoadipate => Glutaryl-CoA. 2-Oxoadipate + CoA + NAD+ <=> Glutaryl-CoA + CO2 + NADH + H+ (R01933, EC 1.2.1.-). Catalysed by dihydrolipoyl dehydrogenase: pdhD (HEP81_01684), lpdA_1 (HEP81_01909), lpdA_2 (HEP81_05590).
- Glutaryl-CoA => Crotonoyl-CoA. Glutaryl-CoA + Electron-transferring flavoprotein <=> Crotonoyl-CoA + Reduced electron-transferring flavoprotein + CO2 (R02488, EC 1.3.8.6). Catalysed by glutaryl-CoA dehydrogenase: HEP81_06028.
- Crotonoyl-CoA => (S)-3-Hydroxybutanoyl-CoA. (S)-3-Hydroxybutanoyl-CoA <=> Crotonoyl-CoA + H2O (R03026, EC 4.2.1.17). Catalysed by enoyl-CoA hydratase: HEP81_02589; 3-hydroxyacyl-CoA dehydrogenase / enoyl-CoA hydratase / 3-hydroxybutyryl-CoA epimerase: HEP81_01199.
- (S)-3-Hydroxybutanoyl-CoA => Acetoacetyl-CoA. (S)-3-Hydroxybutanoyl-CoA + NAD+ <=> Acetoacetyl-CoA + NADH + H+ (R01975, EC 1.1.1.35). Catalysed by 3-hydroxyacyl-CoA dehydrogenase / enoyl-CoA hydratase / 3-hydroxybutyryl-CoA epimerase: HEP81_01199.
- Acetoacetyl-CoA => Acetyl-CoA. 2 Acetyl-CoA <=> CoA + Acetoacetyl-CoA (R00238, EC 2.3.1.9). Catalysed by acetyl-CoA C-acetyltransferase: HEP81_01200, HEP81_02648, HEP81_04721, HEP81_07001.
- 5-Hydroxyindoleacetaldehyde => 5-Hydroxyindoleacetate. 5-Hydroxyindoleacetaldehyde + NAD+ + H2O <=> 5-Hydroxyindoleacetate + H+ + NADH (R04903, EC 1.2.1.3). Catalysed by aldehyde dehydrogenase (NAD+): HEP81_03058, HEP81_03553, HEP81_05430, HEP81_06066.

Compounds on the reference map, across all species:
Acetyl-CoA; L-Tryptophan; Anthranilate; 2-Oxoadipate; L-Kynurenine; Indolepyruvate; Acetoacetyl-CoA; Tryptamine; Indole; Glutaryl-CoA; 3-Hydroxyanthranilate; Indole-3-acetaldehyde; 5-Hydroxy-L-tryptophan; Serotonin; Crotonoyl-CoA; Indole-3-acetate; Indole-3-ethanol; N-Acetylserotonin; 7,8-Dihydroxykynurenate; (S)-3-Hydroxybutanoyl-CoA; 7,8-Dihydro-7,8-dihydroxykynurenate; 4-(2-Aminophenyl)-2,4-dioxobutanoate; Melatonin; 4-Hydroxy-2-quinolinecarboxylic acid; 2-Aminophenol; 2-Aminophenoxazin-3-one; N-Acetylisatin; 2-Aminomuconate; N-Acetylindoxyl; Xanthurenic acid; (Indol-3-yl)acetamide; L-Formylkynurenine; 2,3-Dihydroxyindole; Indole-3-acetaldehyde oxime; 3-Indoleacetonitrile; 3-Hydroxy-L-kynurenine; (Indol-3-yl)glycolaldehyde; gamma-Oxalocrotonate; 2-Formylaminobenzaldehyde; Quinolinate; 2-Aminomuconate semialdehyde; 2-Amino-3-carboxymuconate semialdehyde; 5-Hydroxyindoleacetaldehyde; 5-Hydroxyindoleacetate; 3-Hydroxykynurenamine; 4,8-Dihydroxyquinoline; 5-Hydroxykynurenamine; 4,6-Dihydroxyquinoline; Cinnavalininate; 5-(3'-Carboxy-3'-oxopropenyl)-4,6-dihydroxypicolinate; Formyl-N-acetyl-5-methoxykynurenamine; 6-Hydroxymelatonin; 3-Methylindolepyruvate; 4-(2-Amino-3-hydroxyphenyl)-2,4-dioxobutanoate; 5-Hydroxyindolepyruvate; Formyl-5-hydroxykynurenamine; 5-Hydroxy-N-formylkynurenine; 5-Hydroxykynurenine; 4-(2-Amino-5-hydroxyphenyl)-2,4-dioxobutanoate; Formylanthranilate; 5-(2'-Formylethyl)-4,6-dihydroxypicolinate; 5-(2'-Carboxyethyl)-4,6-dihydroxypicolinate; 5-(3'-Carboxy-3'-oxopropyl)-4,6-dihydroxypicolinate; Indoxyl; 5-Methoxytryptamine; 5-Methoxyindoleacetate; 6-Hydroxykynurenate; 8-Methoxykynurenate; 3-Methoxyanthranilate; 5-Hydroxyindoleacetylglycine; 3-Methyldioxyindole; 2-Formaminobenzoylacetate; Glucobrassicin; N-Methylserotonin; N-Methyltryptamine; Skatole; Picolinic acid; Indolylmethylthiohydroximate; Indolylmethyl-desulfoglucosinolate; S-(Indolylmethylthiohydroximoyl)-L-cysteine; N-Hydroxyl-tryptamine; (R)-(Indol-3-yl)lactate; 2-Oxoindole-3-acetate; Didemethylasterriquinone D

The pathway described above: Tryptophan metabolism - Streptomyces griseofuscus
KEGG pathway sgf00380
Class: Metabolism > Amino acid metabolism

Related pathways:
- Glycolysis / Gluconeogenesis; Benzoate degradation; Phenylalanine, tyrosine and tryptophan biosynthesis; Aminobenzoate degradation; Nicotinate and nicotinamide metabolism
